Organism: Gelidibacter salicanalis. Proteins placed by automatic annotation (unreviewed entries).

Sub-pathway: menaquinol from 1,4-dihydroxy-2-naphthoate
Step 1 of 2: 1,4-dihydroxy-2-naphthoate polyprenyltransferase (EC 2.5.1.74). Genes: menA (ES711_02825, A0A5C7ATD1)
  an all-trans-polyprenyl diphosphate + 1,4-dihydroxy-2-naphthoate + H(+) = a 2-demethylmenaquinol + CO2 + diphosphate [RHEA:26478]
Step 2 of 2: demethylmenaquinone methyltransferase (EC 2.1.1.163). Genes: ubiE (ES711_05155, A0A5C7AL60)
  a 2-demethylmenaquinol + S-adenosyl-L-methionine = a menaquinol + S-adenosyl-L-homocysteine + H(+) [RHEA:42640]

Not placed at a step:
Member: 2-succinyl-5-enolpyruvyl-6-hydroxy-3-cyclohexene-1-carboxylic-acid synthase (EC 2.2.1.9). Genes: menD (ES711_02805, A0A5C7AT93)
  isochorismate + 2-oxoglutarate + H(+) = 5-enolpyruvoyl-6-hydroxy-2-succinyl-cyclohex-3-ene-1-carboxylate + CO2 [RHEA:25593]
Member: 1,4-dihydroxy-2-naphthoyl-CoA synthase (EC 4.1.3.36). Genes: menB (ES711_02820, A0A5C7AYS4)
  2-succinylbenzoyl-CoA + H(+) = 1,4-dihydroxy-2-naphthoyl-CoA + H2O [RHEA:26562]

Pathway: menaquinone biosynthesis (quinol/quinone metabolism) in Gelidibacter salicanalis.
